Organism: Drosophila melanogaster

Inferred computationally, by protein orthology, from the curated human pathway; names of forms and residue numbers follow that pathway's proteins.

Steps (the source gives no order; links and order are inferred where one step's product is used by another):

(1) Neuroglobin binds oxygen
Reaction: NGB:ferroheme b + O2 -> NGB:ferroheme b:O2
Takes place in: cytosol
Where:
  NGB:ferroheme b = complex of NGB (glob1), ferroheme
  ferroheme = ferroheme b(2-)
  NGB:ferroheme b:O2 = complex of NGB:ferroheme b, O2
PMID: 22787149, 11029004, 23160832, 11473128, 12962627, 11429401, 18718500, 19919085
Leads to: step 2

(2) Neuroglobin:oxygen dissociates
Reaction: NGB:ferroheme b:O2 -> NGB:ferroheme b + O2
Takes place in: cytosol
PMID: 11029004, 11473128, 11429401
Leads to: step 1

Participating genes (1): glob1

Name of the pathway: Intracellular oxygen transport
Reactome R-DME-8981607; GO: oxygen transport (GO:0015671)

Part of: Transport of small molecules

PMID: 15804831, 23388387, 20933319, 24811692, 27146058, 12475928, 22115833, 24859377, 24477516, 27825818, 28393874, 15598495